# Quorum sensing - Brevundimonas naejangsanensis
KEGG pathway bne02024
Organism: Brevundimonas naejangsanensis (Prokaryotes > Bacteria > Alphaproteobacteria > Brevundimonas)
Genes are placed on KEGG's reference pathway by orthology. The organism may not use every step.
Class: Cellular Processes > Cellular community - prokaryotes

Quorum sensing (QS) is a regulatory system that allows bacteria to share information about cell density and adjust gene expression accordingly. All QS bacteria produce and release chemical signal molecules called autoinducers (AIs) that increase in concentration as a function of cell density. The most commonly studied AIs belong to one of the following three categories: acylated homoserine lactones, also referred to as AI-1, used by Gram-negative bacteria; peptide signals, used by Gram-positive bacteria; and AI-2, used by both Gram-negative and Gram-positive bacteria. QS can be divided into at least 4 steps: production of AIs by the bacterial cell; release of AIs, either actively or passively, into the surrounding environment; recognition of AIs by specific receptors; and leading to changes in gene regulation once they exceed a threshold concentration. The processes controlled by QS include virulence, competence, conjugation, antibiotic production, motility, sporulation, and biofilm formation.

[Interactions and regulation (reference wiring, genes placed by orthology)]
  DA69_02370 [qseC] activates DA69_02365 [qseB] and DA69_02900 [kdpE] by phosphorylation.

[Genes]
  DA69_05885: RNA chaperone Hfq [K03666]
  DA69_03995: anthranilate synthase component I [K01657; EC 4.1.3.27]
  DA69_03985: anthranilate synthase component II [K01658; EC 4.1.3.27]
  DA69_06435: 3-deoxy-7-phosphoheptulonate synthase [K01626; EC 2.5.1.54]
  DA69_02370: two-component sensor histidine kinase [K07645; EC 2.7.13.3]
  DA69_02365: DNA-binding response regulator [K07666]
  DA69_02900: DNA-binding response regulator [K07667]
  DA69_04570: P-type conjugative transfer ATPase TrbB [K20527; EC 7.4.2.8]
  DA69_04585: conjugal transfer protein TrbC [K20528]
  DA69_04590: conjugal transfer protein [K20529]
  DA69_04595: conjugal transfer protein TrbE [K20530; EC 7.4.2.8]
  DA69_04600: conjugal transfer protein TrbJ [K20266]
  DA69_04605: P-type conjugative transfer protein TrbL [K07344]
  DA69_04610: conjugal transfer protein [K20531]
  DA69_04615: conjugal transfer protein TrbG [K20532]
  DA69_04620: hypothetical protein [K20533]
  DA69_03135: long-chain fatty acid--CoA ligase [K01897; EC 6.2.1.3]
  DA69_11290: Fur family transcriptional regulator [K09823]
  DA69_13100: riboflavin biosynthesis protein RibD [K11752; EC 3.5.4.26, 1.1.1.193]
  DA69_10110: hypothetical protein [K09936]
  DA69_08060: ABC transporter substrate-binding protein [K02035]
  DA69_02985: hypothetical protein [K02035]
  DA69_03005: hypothetical protein [K02033]
  DA69_08065: peptide ABC transporter permease [K02034]
  DA69_03000: hypothetical protein [K02034]
  DA69_08070: microcin ABC transporter ATP-binding protein [K02031, K02032]
  DA69_02990: hypothetical protein [K02031, K02032]
  DA69_02995: hypothetical protein [K02031]
  DA69_13760: membrane protein insertase YidC [K03217]
  DA69_07680: preprotein translocase subunit SecE [K03073]
  DA69_04010: preprotein translocase subunit SecG [K03075]
  DA69_07455: preprotein translocase subunit SecY [K03076]
  DA69_05255: preprotein translocase subunit YajC [K03210]
  DA69_11270: preprotein translocase subunit SecA [K03070; EC 7.4.2.8]
  DA69_12515: signal recognition particle-docking protein FtsY [K03110]
  DA69_12330: protein-export chaperone SecB [K03071]
  DA69_12765: signal recognition particle protein [K03106; EC 3.6.5.4]

[Compounds on the reference map, across all species]
Oxygen; Orthophosphate; Sulfate; Succinate semialdehyde; 4-Aminobutanoate; L-Noradrenaline; L-Adrenaline; L-Fucose; N-Butyryl-L-homoserine lactone; N-(3-Oxooctanoyl)homoserine lactone; N-Heptanoylhomoserine lactone; N-(3-Hydroxy-7-cis-tetradecenoyl)homoserine lactone; 2-Heptyl-3-hydroxy-quinolone; AI-2; 3',5'-Cyclic diGMP; CAI-1; N-Acyl-L-homoserine lactone; cis-11-Methyl-2-dodecenoic acid; 2-Heptyl-4(1H)-quinolone; N-(4-Coumaroyl)-L-homoserine lactone; (4S)-4-Hydroxy-5-phosphooxypentane-2,3-dione; N-(3-Hydroxybutanoyl)-L-homoserine lactone; N-Hexanoyl-L-homoserine lactone; N-(3-Oxohexanoyl)-L-homoserine lactone; N-Octanoyl-L-homoserine lactone; N-3-Hydroxyoctanoyl-L-homoserine lactone; N-3-Oxo-dodecanoyl-L-homoserine lactone; cis-2-Dodecenoic acid; AIP-1; CSP; CSP; Blp; SHP2; SHP3; cCF10; iCF10; cAD1; iAD1; ComX pheromone; PhrA pentapeptide; PhrC pentapeptide; PhrE pentapeptide; PhrF pentapeptide; PhrG pentapeptide; PhrH pentapeptide; PhrK pentapeptide; NprX peptide; PapR peptide; AIP-2; AIP-3; AIP-4; AgrD peptide; AgrD1 peptide; GBAP; R-THMF

[Related pathways]
  Flagellar assembly
